Organism: Pigmentibacter JX0631, genome GCF_029873255.1 (Bdellovibrionota); 1 of 7 orthologous groups of one pathway present.

- DotG, Type IVB secretion/DNA transfer system protein DotG/IcmE, contains pentapeptide repeats (COG1357): QEJ31_RS02485 (WP_280592211.1, 615 aa), QEJ31_RS05495 (WP_280592783.1, 181 aa), QEJ31_RS09670 (WP_280589675.1, 584 aa), QEJ31_RS13515 (WP_280590898.1, 315 aa)
Not found in this genome: DotC (COG6034), DotD (COG6035), DotE (COG6036), DotF (COG6037), DotH (COG6038), DotN (COG6039)

Pathway or system: Type IVB secretion/DNA transfer system.
